Protein biosynthesis > organelle machinery > plastidial ribosome biogenesis > small ribosomal subunit proteome > component bS1c
Oryza sativa Japonica Group, MapMan bin assignment (MapMan store resource 541)

Identifier: 17.6.2.3.1
Parent bin: Protein biosynthesis > organelle machinery > plastidial ribosome biogenesis > small ribosomal subunit proteome

Genes assigned to this bin (1):
- LOC4332652 (small ribosomal subunit protein bS1c)
